Organism: Thiobacillus denitrificans ATCC 25259. Proteins placed by automatic annotation (unreviewed entries).

Sub-pathway: alpha-ribazole from 5,6-dimethylbenzimidazole
Step 1 of 2: nicotinate-nucleotide--dimethylbenzimidazole phosphoribosyltransferase (EC 2.4.2.21). Genes: cobT (Tbd_2712, Q3SFE5)
  5,6-dimethylbenzimidazole + nicotinate beta-D-ribonucleotide = alpha-ribazole 5'-phosphate + nicotinate + H(+) [RHEA:11196]

Pathway: alpha-ribazole biosynthesis (nucleoside biosynthesis) in Thiobacillus denitrificans ATCC 25259.
